Protein export - Frigoriglobus tundricola
KEGG pathway ftj03060
Organism: Frigoriglobus tundricola (Prokaryotes > Bacteria > Planctomycetota > Frigoriglobus)
Derived from the reference map by orthology, which does not show that the pathway is active here.
Class: Genetic Information Processing > Folding, sorting and degradation

The protein export is the active transport of proteins from the cytoplasm to the exterior of the cell, or to the periplasmic compartment in Gram-negative bacteria. The sec dependent pathway is the general protein export system that transports newly synthesized proteins into or across the cell membrane. The translocation channel is formed from a conserved trimeric membrane protein complex, called the Sec61/SecY complex. The twin-arginine translocation (Tat) pathway is another protein transport system that transports folded proteins in bacteria, archaea, and chloroplasts. Many Tat systems comprise three functionally different membrane proteins, TatA, TatB, and TatC, but TatA and TatE seem to have overlapping functions, with TatA having by far the more important role.

Genes
* FTUN_5111: Protein translocase subunit SecY [K03076]
* FTUN_0128: hypothetical protein [K03075]
* FTUN_4317: hypothetical protein [K12257]
* FTUN_4318: hypothetical protein [K03210]
* FTUN_0957: Inner membrane protein translocase and chaperone YidC, long form [K03217]
* FTUN_3607: Protein translocase subunit SecA [K03070; EC 7.4.2.8]
* FTUN_0702: Protein translocase subunit SecA [K03070; EC 7.4.2.8]
* FTUN_0170: Signal recognition particle protein Ffh [K03106; EC 3.6.5.4]
* FTUN_8123: Signal recognition particle receptor FtsY [K03110]
* FTUN_8899: Twin-arginine translocation protein TatA [K03116]
* FTUN_0400: Twin-arginine translocation protein TatC [K03118]
* FTUN_2667: hypothetical protein [K03101; EC 3.4.23.36]
